Organism: Paenibacillus thalictri. Proteins placed by automatic annotation (unreviewed entries).

Sub-pathway: isopentenyl diphosphate from 1-deoxy-D-xylulose 5-phosphate
Step 1 of 6: 1-deoxy-D-xylulose-5-phosphate reductoisomerase (EC 1.1.1.267). Genes: dxr (EYB31_16610, A0A4Q9DNU5)
  2-C-methyl-D-erythritol 4-phosphate + NADP(+) = 1-deoxy-D-xylulose 5-phosphate + NADPH + H(+) [RHEA:13717]
Step 2 of 6: 2-C-methyl-D-erythritol 4-phosphate cytidylyltransferase (EC 2.7.7.60). Genes: ispD (EYB31_36500, A0A4Q9DFM7)
  2-C-methyl-D-erythritol 4-phosphate + CTP + H(+) = 4-CDP-2-C-methyl-D-erythritol + diphosphate [RHEA:13429]
Step 3 of 6: 4-(cytidine 5'-diphospho)-2-C-methyl-D-erythritol kinase (EC 2.7.1.148). Genes: ispE (EYB31_37230, A0A4V2J315)
  4-CDP-2-C-methyl-D-erythritol + ATP = 4-CDP-2-C-methyl-D-erythritol 2-phosphate + ADP + H(+) [RHEA:18437]
Step 4 of 6: 2-C-methyl-D-erythritol 2,4-cyclodiphosphate synthase (EC 4.6.1.12). Genes: ispF (EYB31_36505, A0A4Q9DDG0)
  4-CDP-2-C-methyl-D-erythritol 2-phosphate = 2-C-methyl-D-erythritol 2,4-cyclic diphosphate + CMP [RHEA:23864]
Step 5 of 6: (E)-4-hydroxy-3-methylbut-2-enyl-diphosphate synthase (flavodoxin) (EC 1.17.7.3). Genes: ispG (EYB31_01385, A0A4Q9E0C7)
  (2E)-4-hydroxy-3-methylbut-2-enyl diphosphate + oxidized [flavodoxin] + H2O + 2 H(+) = 2-C-methyl-D-erythritol 2,4-cyclic diphosphate + reduced [flavodoxin] [RHEA:43604]
Step 6 of 6: 4-hydroxy-3-methylbut-2-enyl diphosphate reductase (EC 1.17.7.4). Genes: ispH (EYB31_34165, A0A4Q9DEL2)
  dimethylallyl diphosphate + 2 oxidized [2Fe-2S]-[ferredoxin] + H2O = (2E)-4-hydroxy-3-methylbut-2-enyl diphosphate + 2 reduced [2Fe-2S]-[ferredoxin] + 2 H(+) [RHEA:24825]
  isopentenyl diphosphate + 2 oxidized [2Fe-2S]-[ferredoxin] + H2O = (2E)-4-hydroxy-3-methylbut-2-enyl diphosphate + 2 reduced [2Fe-2S]-[ferredoxin] + 2 H(+) [RHEA:24488]

Pathway: isopentenyl diphosphate biosynthesis via DXP pathway (isoprenoid biosynthesis) in Paenibacillus thalictri.
